Organism: Eragrostis tef
Source: PlantRegMap
Method: promoter motif matches that lie in conserved elements or pass the FunTFBS conservation filter

Targets with a functional binding site (FunTFBS) (84):
maker-scaffold3435-snap-gene-0.42, maker-scaffold4887-augustus-gene-0.24, maker-scaffold940-augustus-gene-2.24, maker-scaffold4295-augustus-gene-0.30, maker-scaffold686-augustus-gene-0.46, maker-scaffold214-augustus-gene-0.30, maker-scaffold3701-augustus-gene-0.39, maker-scaffold1219-augustus-gene-1.46, maker-scaffold7252-snap-gene-0.35, maker-scaffold233-augustus-gene-0.24, maker-scaffold2926-snap-gene-0.51, maker-scaffold2698-augustus-gene-0.35, snap_masked-scaffold2045-abinit-gene-1.10, maker-scaffold699-snap-gene-1.50, maker-scaffold1669-snap-gene-2.37, augustus_masked-scaffold6505-abinit-gene-0.2, maker-scaffold2408-snap-gene-0.28, maker-scaffold1669-snap-gene-2.38, maker-scaffold7284-snap-gene-0.34, maker-scaffold106-augustus-gene-1.24, maker-scaffold3571-snap-gene-1.42, maker-scaffold377-augustus-gene-0.19, maker-scaffold2018-augustus-gene-1.32, maker-scaffold315-augustus-gene-1.37, maker-scaffold8466-augustus-gene-0.41,
maker-scaffold747-augustus-gene-0.34, maker-scaffold4087-snap-gene-0.33, maker-scaffold3152-augustus-gene-0.20, snap_masked-scaffold15259-abinit-gene-0.12, maker-scaffold5280-augustus-gene-0.34, maker-scaffold635-augustus-gene-1.17, maker-scaffold750-augustus-gene-1.37, maker-scaffold2923-snap-gene-2.27, maker-scaffold655-augustus-gene-0.28, maker-scaffold1509-snap-gene-1.35, maker-scaffold6238-augustus-gene-0.34, maker-scaffold7631-augustus-gene-0.28, maker-scaffold5353-snap-gene-0.35, maker-scaffold12302-augustus-gene-0.20, maker-scaffold4977-snap-gene-1.30, augustus_masked-scaffold5376-abinit-gene-0.9, maker-scaffold1750-augustus-gene-1.35, maker-scaffold1346-augustus-gene-3.42, maker-scaffold3210-augustus-gene-0.27, maker-scaffold17432-snap-gene-0.19, maker-scaffold3496-augustus-gene-0.38, maker-scaffold2416-augustus-gene-0.9, maker-scaffold10178-snap-gene-0.23, augustus_masked-scaffold2760-abinit-gene-1.9, maker-scaffold4064-snap-gene-1.27,
snap_masked-scaffold4012-abinit-gene-1.20, maker-scaffold4760-augustus-gene-0.29, maker-scaffold4235-snap-gene-0.42, maker-scaffold5768-augustus-gene-1.29, maker-scaffold5159-augustus-gene-1.40, maker-scaffold1931-augustus-gene-0.41, maker-scaffold3010-augustus-gene-1.27, maker-scaffold6707-augustus-gene-0.21, maker-scaffold1372-augustus-gene-1.35, maker-scaffold222-snap-gene-0.12, maker-scaffold2806-augustus-gene-0.44, maker-scaffold10611-snap-gene-0.43, maker-scaffold4829-augustus-gene-0.42, maker-scaffold3140-snap-gene-0.35, maker-scaffold4887-snap-gene-0.25, maker-scaffold4578-snap-gene-0.41, maker-scaffold214-augustus-gene-0.31, snap_masked-scaffold7790-abinit-gene-0.4, maker-scaffold3092-augustus-gene-0.34, maker-scaffold610-snap-gene-2.65, maker-scaffold4222-augustus-gene-1.15, maker-scaffold3496-augustus-gene-0.37, maker-scaffold109-snap-gene-0.38, maker-scaffold3724-augustus-gene-2.7, maker-scaffold2698-augustus-gene-0.30,
maker-scaffold3674-augustus-gene-0.36, maker-scaffold17432-snap-gene-0.18, snap_masked-scaffold3167-abinit-gene-0.33, maker-scaffold907-snap-gene-0.36, maker-scaffold1142-augustus-gene-0.35, augustus_masked-scaffold13047-abinit-gene-0.0, maker-scaffold2138-snap-gene-0.28, maker-scaffold106-augustus-gene-0.24, maker-scaffold5534-augustus-gene-1.34

Targets with a motif in a conserved element (164):
augustus_masked-scaffold1314-abinit-gene-4.10, augustus_masked-scaffold1902-abinit-gene-0.2, augustus_masked-scaffold2045-abinit-gene-3.15, augustus_masked-scaffold2485-abinit-gene-0.9, augustus_masked-scaffold2583-abinit-gene-1.6, augustus_masked-scaffold2703-abinit-gene-1.3, augustus_masked-scaffold2950-abinit-gene-0.3, augustus_masked-scaffold3276-abinit-gene-0.0, augustus_masked-scaffold3685-abinit-gene-1.6, augustus_masked-scaffold4447-abinit-gene-0.4, augustus_masked-scaffold462-abinit-gene-3.4, augustus_masked-scaffold526-abinit-gene-1.8, augustus_masked-scaffold535-abinit-gene-1.7, augustus_masked-scaffold7335-abinit-gene-0.3, maker-scaffold10318-augustus-gene-0.21, maker-scaffold10781-augustus-gene-0.11, maker-scaffold1101-augustus-gene-1.51, maker-scaffold11184-augustus-gene-0.6, maker-scaffold11317-augustus-gene-0.9, maker-scaffold1135-augustus-gene-0.41, maker-scaffold1135-augustus-gene-0.42, maker-scaffold1135-snap-gene-0.50, maker-scaffold1144-augustus-gene-0.13, maker-scaffold116-snap-gene-1.29, maker-scaffold11639-augustus-gene-0.44,
maker-scaffold11717-augustus-gene-0.9, maker-scaffold11989-snap-gene-0.36, maker-scaffold1214-augustus-gene-0.32, maker-scaffold12477-augustus-gene-0.15, maker-scaffold1256-augustus-gene-0.31, maker-scaffold1279-augustus-gene-1.40, maker-scaffold12935-snap-gene-0.25, maker-scaffold1345-snap-gene-0.50, maker-scaffold1346-snap-gene-0.57, maker-scaffold14181-augustus-gene-0.15, maker-scaffold149-augustus-gene-2.28, maker-scaffold1523-augustus-gene-3.36, maker-scaffold15326-snap-gene-0.24, maker-scaffold15597-augustus-gene-0.13, maker-scaffold1596-snap-gene-1.51, maker-scaffold1597-snap-gene-1.48, maker-scaffold16265-augustus-gene-0.4, maker-scaffold1632-augustus-gene-0.35, maker-scaffold164-augustus-gene-0.15, maker-scaffold164-snap-gene-0.19, maker-scaffold1769-snap-gene-1.27, maker-scaffold1772-snap-gene-0.41, maker-scaffold179-augustus-gene-0.15, maker-scaffold1869-augustus-gene-0.20, maker-scaffold19144-augustus-gene-0.6,
maker-scaffold1963-augustus-gene-0.14, maker-scaffold1979-snap-gene-1.28, maker-scaffold1994-snap-gene-0.37, maker-scaffold202-augustus-gene-0.25, maker-scaffold2045-augustus-gene-1.25, maker-scaffold2113-snap-gene-0.35, maker-scaffold212-augustus-gene-1.31, maker-scaffold2133-augustus-gene-0.27, maker-scaffold2134-augustus-gene-0.33, maker-scaffold2236-snap-gene-0.42, maker-scaffold2300-augustus-gene-0.42, maker-scaffold2307-snap-gene-0.31, maker-scaffold233-augustus-gene-3.23, maker-scaffold2352-snap-gene-0.31, maker-scaffold2462-augustus-gene-1.46, maker-scaffold2485-augustus-gene-0.35, maker-scaffold2487-augustus-gene-0.7, maker-scaffold2551-augustus-gene-0.34, maker-scaffold2578-snap-gene-1.36, maker-scaffold2698-augustus-gene-0.36, maker-scaffold2703-augustus-gene-1.46, maker-scaffold2779-snap-gene-0.54, maker-scaffold2854-augustus-gene-0.36, maker-scaffold2871-augustus-gene-1.42, maker-scaffold2891-snap-gene-1.36,
maker-scaffold2910-augustus-gene-1.42, maker-scaffold3062-augustus-gene-0.25, maker-scaffold3074-augustus-gene-0.36, maker-scaffold3152-augustus-gene-0.24, maker-scaffold3195-snap-gene-0.9, maker-scaffold3313-augustus-gene-0.24, maker-scaffold364-augustus-gene-3.35, maker-scaffold370-snap-gene-2.42, maker-scaffold3730-snap-gene-1.12, maker-scaffold377-augustus-gene-0.15, maker-scaffold3772-augustus-gene-0.17, maker-scaffold3829-augustus-gene-1.54, maker-scaffold3866-snap-gene-1.20, maker-scaffold3870-augustus-gene-0.12, maker-scaffold3907-augustus-gene-0.25, maker-scaffold398-augustus-gene-0.32, maker-scaffold398-augustus-gene-0.37, maker-scaffold409-snap-gene-2.71, maker-scaffold4117-augustus-gene-1.36, maker-scaffold4216-augustus-gene-1.36, maker-scaffold4224-augustus-gene-0.23, maker-scaffold434-augustus-gene-2.14, maker-scaffold438-snap-gene-1.18, maker-scaffold4393-snap-gene-0.27, maker-scaffold4447-snap-gene-0.20,
maker-scaffold4500-augustus-gene-0.31, maker-scaffold4509-augustus-gene-0.30, maker-scaffold4525-augustus-gene-0.20, maker-scaffold4552-snap-gene-0.32, maker-scaffold461-snap-gene-0.51, maker-scaffold462-snap-gene-2.42, maker-scaffold4655-snap-gene-1.35, maker-scaffold475-augustus-gene-0.11, maker-scaffold48-augustus-gene-0.32, maker-scaffold4825-augustus-gene-0.16, maker-scaffold4826-snap-gene-1.7, maker-scaffold5161-augustus-gene-0.18, maker-scaffold5257-snap-gene-0.31, maker-scaffold5408-augustus-gene-0.35, maker-scaffold5485-augustus-gene-0.30, maker-scaffold5489-augustus-gene-0.29, maker-scaffold553-augustus-gene-3.47, maker-scaffold553-augustus-gene-6.18, maker-scaffold553-snap-gene-1.40, maker-scaffold553-snap-gene-2.46, maker-scaffold5617-augustus-gene-1.55, maker-scaffold5856-augustus-gene-0.47, maker-scaffold5995-augustus-gene-1.34, maker-scaffold6004-augustus-gene-1.53, maker-scaffold6039-augustus-gene-0.32,
maker-scaffold6062-snap-gene-0.31, maker-scaffold6238-augustus-gene-0.36, maker-scaffold624-augustus-gene-1.27, maker-scaffold642-snap-gene-0.27, maker-scaffold6567-augustus-gene-0.23, maker-scaffold6641-augustus-gene-0.28, maker-scaffold6759-augustus-gene-0.20, maker-scaffold7057-augustus-gene-0.29, maker-scaffold7252-augustus-gene-0.30, maker-scaffold740-augustus-gene-1.24, maker-scaffold7437-snap-gene-1.32, maker-scaffold7538-augustus-gene-1.25, maker-scaffold756-snap-gene-0.49, maker-scaffold781-augustus-gene-4.35, maker-scaffold7823-snap-gene-0.43, maker-scaffold8018-augustus-gene-0.29, maker-scaffold8111-snap-gene-0.25, maker-scaffold815-snap-gene-1.53, maker-scaffold8353-augustus-gene-0.32, maker-scaffold850-augustus-gene-1.35, maker-scaffold8552-snap-gene-0.25, maker-scaffold8847-snap-gene-0.24, maker-scaffold9087-snap-gene-1.20, maker-scaffold9806-augustus-gene-0.24, maker-scaffold9896-augustus-gene-1.36,
snap_masked-scaffold10065-abinit-gene-0.8, snap_masked-scaffold1118-abinit-gene-2.20, snap_masked-scaffold1744-abinit-gene-0.11, snap_masked-scaffold2021-abinit-gene-0.19, snap_masked-scaffold2296-abinit-gene-0.26, snap_masked-scaffold304-abinit-gene-2.23, snap_masked-scaffold3078-abinit-gene-3.23, snap_masked-scaffold3784-abinit-gene-0.18, snap_masked-scaffold4603-abinit-gene-0.20, snap_masked-scaffold4982-abinit-gene-0.22, snap_masked-scaffold5975-abinit-gene-0.39, snap_masked-scaffold7931-abinit-gene-1.11, snap_masked-scaffold9501-abinit-gene-0.8, snap_masked-scaffold9869-abinit-gene-1.5

Regulon: maker-scaffold105-augustus-gene-3.47 targets
